MapMan bin: RNA biosynthesis > DNA-dependent RNA polymerase complexes > RNA polymerase IV complex > subunit NRPD1
Species: Zea mays
Database: MapMan bin assignment (MapMan store resource 537)
Identifier: 15.1.4.1
Parent bin: RNA biosynthesis > DNA-dependent RNA polymerase complexes > RNA polymerase IV complex

Genes assigned to this bin (1):
- LOC100501057 (DNA dependent RNA polymerase D largest subunit)
